2-methylcitrate cycle I in Hapterophycus canaliculatus
Subsystem of phaeogem Hapterophycus canaliculatus MALE, a genome-scale metabolic model of Hapterophycus canaliculatus. It holds 3 reactions and 11 genes.

1. 2-methylcitrate synthase (2-METHYLCITRATE-SYNTHASE-RXN)
   propanoyl-CoA + H2O + oxaloacetate <=> (2S,3S)-2-methylcitrate + CoA + H+  (cytosol)
   Genes: H_canaliculatus_M_contigs169_1_1

2. (2S,3R)-3-Hydroxybutane-1,2,3-tricarboxylate hydro-lyase (4.2.1.99-RXN)
   (2R,3S)-2-methylisocitrate <=> cis-2-methylaconitate + H2O  (cytosol)
   Genes: H_canaliculatus_M_contigs63430_1_1

3. methylisocitrate lyase (METHYLISOCITRATE-LYASE-RXN)
   (2R,3S)-2-methylisocitrate <=> succinate + pyruvate  (cytosol)
   Genes: (H_canaliculatus_M_contigs12860_1_2) or (H_canaliculatus_M_contigs13727_3_1) or (H_canaliculatus_M_contigs35722_1_1) or (H_canaliculatus_M_contigs53091_1_1 and H_canaliculatus_M_contigs13727_3_1) or (H_canaliculatus_M_contigs35722_1_1 and H_canaliculatus_M_contigs16574_1_1 and H_canaliculatus_M_contigs40843_1_1 and H_canaliculatus_M_contigs69268_1_1) or (H_canaliculatus_M_contigs10639_1_1) or (H_canaliculatus_M_contigs35722_1_1 and H_canaliculatus_M_contigs16574_1_1 and H_canaliculatus_M_contigs40843_1_1 and H_canaliculatus_M_contigs69268_1_1 and H_canaliculatus_M_contigs10639_1_1) or (H_canaliculatus_M_contigs53091_1_1) or (H_canaliculatus_M_contigs39018_1_1)

Genes: H_canaliculatus_M_contigs169_1_1, H_canaliculatus_M_contigs63430_1_1, H_canaliculatus_M_contigs12860_1_2, H_canaliculatus_M_contigs13727_3_1, H_canaliculatus_M_contigs35722_1_1, H_canaliculatus_M_contigs53091_1_1, H_canaliculatus_M_contigs16574_1_1, H_canaliculatus_M_contigs40843_1_1, H_canaliculatus_M_contigs69268_1_1, H_canaliculatus_M_contigs10639_1_1, H_canaliculatus_M_contigs39018_1_1